# ABC transporters - Campylobacter pinnipediorum
KEGG pathway cpin02010
Organism: Campylobacter pinnipediorum (Prokaryotes > Bacteria > Campylobacterota > Campylobacter)
Genes are placed on KEGG's reference pathway by orthology. The organism may not use every step.
Class: Environmental Information Processing > Membrane transport

The ATP-binding cassette (ABC) transporters form one of the largest known protein families, and are widespread in bacteria, archaea, and eukaryotes. They couple ATP hydrolysis to active transport of a wide variety of substrates such as ions, sugars, lipids, sterols, peptides, proteins, and drugs. The structure of a prokaryotic ABC transporter usually consists of three components; typically two integral membrane proteins each having six transmembrane segments, two peripheral proteins that bind and hydrolyze ATP, and a periplasmic (or lipoprotein) substrate-binding protein. Many of the genes for the three components form operons as in fact observed in many bacterial and archaeal genomes. On the other hand, in a typical eukaryotic ABC transporter, the membrane spanning protein and the ATP-binding protein are fused, forming a multi-domain protein with the membrane-spanning domain (MSD) and the nucleotide-binding domain (NBD).

Interactions and regulation (reference wiring, genes placed by orthology):
Tungstate is linked to the complex of tupC + tupB + tupA (relation type not given).
Molybdate is linked to the complex of modC + modB + modA (relation type not given).
L-Arginine/L-Lysine/L-Histidine is linked to the complex of CPIN18020_0776 [artP] + CPIN18020_0774 [artQ] + CPIN18020_0775 [artR] (relation type not given).
Lipopolysaccharide is linked to the complex of CPIN18020_0918 [lptB] + CPIN18020_1477 [lptG] + CPIN18020_1034 [lptF] (relation type not given).
Betaine/Choline/L-Proline is linked to the complex of CPIN18020_0690 [opuA] + CPIN18020_0691 [opuC] (relation type not given).
D-Methionine is linked to the complex of metN + metI + metQ (relation type not given).
Phospholipid is linked to the complex of CPIN18020_1301 [mlaF] + CPIN18020_1302 [mlaE] + CPIN18020_0981 [mlaC] + CPIN18020_1300 [mlaD] (relation type not given).
Zinc cation is linked to the complex of CPIN18020_0031 [znuC] + CPIN18020_0032 [znuB] + CPIN18020_0029 [znuA] (relation type not given).
Cobalt ion is linked to the complex of cbiQ + cbiM + cbiO (relation type not given).
Nickel is linked to the complex of cbiQ + cbiM + cbiO + cbiK (relation type not given).

Genes:
tupA (CPIN18020_1276): tungsten ABC transporter TupABC, periplasmic tungstate-binding protein [K05772]
tupB (CPIN18020_1275): tungsten ABC transporter TupABC, permease protein [K05773]
tupC (CPIN18020_1274): tungsten ABC transporter TupABC, ATP-binding protein [K06857; EC 7.3.2.6]
modA (CPIN18020_1177): molybdenum ABC transporter ModABC, periplasmic molybdate-binding protein [K02020]
modB (CPIN18020_1355): molybdenum ABC transporter ModABC, permease protein [K02018]
modC (CPIN18020_1175): molybdenum ABC transporter ModABC, ATP-binding protein [K02017; EC 7.3.2.5]
CPIN18020_0691: glycine betaine/L-proline ABC transporter, permease/substrate-binding subunit, fused OpuBB/OpuBC [K05845, K05846]
CPIN18020_0690: glycine betaine/L-proline ABC transporter, ATP binding subunit OpuBA [K05847; EC 7.6.2.9]
CPIN18020_0981: lipid asymmetry ABC transporter MlaABCDEF, periplasmic component MlaC [K07323]
CPIN18020_1300: lipid asymmetry ABC transporter MlaABCDEF, periplasmic component MlaD [K02067]
CPIN18020_1302: lipid asymmetry ABC transporter MlaABCDEF, permease component MlaE [K02066]
CPIN18020_1301: lipid asymmetry ABC transporter MlaABCDEF, ATPase component MlaF [K02065]
CPIN18020_0776: amino acid ABC transporter, periplasmic arginine/lysine/histidine-binding protein [K23059]
CPIN18020_0774: amino acid ABC transporter, permease protein [K17077]
CPIN18020_0775: amino acid ABC transporter, ATP-binding protein [K23060; EC 7.4.2.1]
metQ (CPIN18020_0809): DL-methionine ABC transporter MetINQ, substrate-binding protein [K02073]
metI (CPIN18020_0808): DL-methionine ABC transporter MetINQ, permease protein [K02072]
metN (CPIN18020_0807): DL-methionine ABC transporter MetINQ, ATP-binding protein [K02071]
CPIN18020_0029: metal ion ABC transporter, periplasmic metal-binding protein [K09815]
CPIN18020_0032: metal ion ABC transporter, membrane protein [K09816]
CPIN18020_0031: metal ion ABC transporter, ATP-binding protein [K09817; EC 7.2.2.20]
cbiM (CPIN18020_0079): Co/Ni ABC transporter CbiKLMQO, membrane protein CbiM [K02007]
cbiQ (CPIN18020_0078): Co/Ni ABC transporter CbiKLMQO, membrane protein CbiQ [K02008]
cbiO (CPIN18020_0077): Co/Ni ABC transporter CbiKLMQO, ATP-binding protein CbiO [K02006]
cbiK (CPIN18020_0081): Co/Ni ABC transporter CbiKLMQO, periplasmic substrate-binding protein CbiK [K10094]
cbiL (CPIN18020_0080): Co/Ni ABC transporter CbiKLMQO, membrane protein CbiL [K16915]
CPIN18020_1034: putative lipooligosaccharide transport system, permease component (LptF family) [K07091]
CPIN18020_1477: putative lipooligosaccharide transport system, permease component (LptG family) [K11720]
CPIN18020_0918: putative lipooligosaccharide transport system, ATP-binding component (LptB family) [K06861; EC 7.5.2.5]
ftsX (CPIN18020_1398): cell division protein FtsX [K09811]
ftsE (CPIN18020_1397): cell division ATP-binding protein FtsE [K09812]
msbA (CPIN18020_0632): lipid A export ATP-binding/permease protein [K11085; EC 7.5.2.6]
CPIN18020_1376: ABC transporter, ATP-binding/permease protein [K12541]
macB (CPIN18020_0448): macrolide-specific efflux protein, ATP-binding/permease protein MacB [K05685; EC 7.6.2.-]
CPIN18020_0269: multidrug ABC transporter, membrane protein/ATP-binding protein [K06159]

Compounds on the reference map, across all species:
Orthophosphate; L-Glutamate; D-Glucose; Heme; Manganese; Glycine; Zinc cation; L-Alanine; L-Lysine; L-Aspartate; Glutathione; Sulfate; L-Arginine; L-Glutamine; L-Serine; Copper; L-Ornithine; L-Phenylalanine; Urea; Nitrite; Sucrose; sn-Glycerol 3-phosphate; D-Fructose; Oligopeptide; Dipeptide; Choline; Glycerol; Biotin; D-Ribose; L-Leucine; Putrescine; L-Histidine; myo-Inositol; N-Acetyl-D-glucosamine; L-Proline; L-Amino acid; D-Mannose; Cobalt ion; D-Xylose; L-Valine; Cellobiose; L-Threonine; Maltose; Adenosine; Lactose; Nitrate; Taurine; Riboflavin; L-Arabinose; HCO3-; Nickel; Inosine; Uridine; Spermidine; Thiosulfate; Deoxyguanosine; D-Galacturonate; Lipopolysaccharide; Thiamine; Xylitol; Guanosine; Mannitol; L-Isoleucine; 5-Aminolevulinate; Pectate; Cytidine; Carnitine; L-Cystine; Raffinose; Erythritol; Deoxyuridine; Deoxyadenosine; Betaine; D-Sorbitol; D-Methionine; Phospholipid; Deoxycytidine; Choline sulfate; Cyclomaltodextrin; alpha,alpha-Trehalose; Orthophosphoric monoester; Hydroxyproline; Inositol 1-phosphate; 4-Trimethylammoniobutanoate; 4-Amino-5-hydroxymethyl-2-methylpyrimidine; Sodium cation; Cyanate; D-Allose; Phthalate; Xylobiose; Bacitracin; Chitobiose; Nopaline; D-Rhamnose; Xanthosine; Lipoprotein; Maltotriose; Maltodextrin; Oleandomycin; Isomaltotriose; Digalacturonate; 2-Aminoethylphosphonate; Galactose oligosaccharide; Methyl beta-D-galactoside; (E)-4-(Trimethylammonio)but-2-enoate; Octopine; Ciprofloxacin; Melibiose; Deoxyinosine; Vitamin B12; Fe(III)hydroxamate; Fe(III)dicitrate; Fe-enterobactin; Molybdate; Norfloxacin; Capsular polysaccharide; Lipo-oligosaccharide; Teichoic acid; Hemine; Sparfloxacin; Moxifloxacin; Polymyxin B; Colistin sulfate; Fe2+; Fe3+; Alkanesulfonate; Coelichelin; AI-2; Mannopine; Nickel(2+); N-Formyl-4-amino-5-aminomethyl-2-methylpyrimidine; alpha-1,5-L-Arabinobiose; alpha-1,5-L-Arabinotriose; alpha-1,5-L-Arabinotetraose; Aldotetraouronic acid; Tungstate; D-Galactofuranose; S-Methyl-L-cysteine; Maltotetraose
